Pathway: Notch signaling pathway - Montipora capricornis (leaf plate montipora)
KEGG pathway mcaz04330
Organism: Montipora capricornis (leaf plate montipora) (Eukaryotes > Animals > other Eumetazoa > Cnidarians)
Derived from the reference map by orthology, which does not show that the pathway is active here.
Only part of this genome's gene assignments is listed here.
Class: Environmental Information Processing > Signal transduction

Interactions and regulation (reference wiring, genes placed by orthology)
* Key: -> activation, -| inhibition, => induced expression, =| repressed expression, --- binding, -+- dissociation, ..> indirect effect, -/- lost interaction, ... state change.
* 138059251 [FNG] -> 138038885 [NOTCH1] (inhibition)
* 138038885 [NOTCH1] -> 138046976 [DTX]
* 138038885 [NOTCH1] is linked to 138021576 [RBPSUH] via Notch intracellular domain
* 138021576 [RBPSUH] => 138019677 [HES1]/138058265 [HES1]/138058273 [HES1]
* 138021576 [RBPSUH] --- 138026857 [SNW1]
* 138026190 [DLL] -> 138038885 [NOTCH1]
* 138026332 [JAG1] -> 138038885 [NOTCH1] (inhibition)
* 138032472 [ADAM17] -> 138038885 [NOTCH1]
* the complex of 138018499 [APH1] + 138027339 [PSEN2] + 138029362 [PSENEN] + 138028364 [NCSTN] -> 138038885 [NOTCH1]
* 138043969 [PCAF] -> 138021576 [RBPSUH]
* 138051508 [DVL] -| 138038885 [NOTCH1]
* 138047586 [HDAC1_2] -| 138021576 [RBPSUH]
* 138019677 [HES1]/138058265 [HES1]/138058273 [HES1] -| 138021576 [RBPSUH]
* the complex of 138047586 [HDAC1_2] + 138038410 [GRO] -| 138021576 [RBPSUH]
* the complex of 138047586 [HDAC1_2] + 138043777 [CIR] -| 138021576 [RBPSUH]

Genes
* 138051508: segment polarity protein dishevelled [K02353]
* 138038885: Notch 1 [K02599]
* 138038410: groucho [K04497]
* 138027339: presenilin 2 [K04522; EC 3.4.23.-]
* 138059251: fringe [K05948; EC 2.4.1.222]
* 138026190: delta [K06051]
* 138026332: jagged-1 [K06052]
* 138021576: recombining binding protein suppressor of hairless [K06053]
* 138019677: transcription factor HES-4-like [K06054]
* 138058265: transcription factor HES-1-like [K06054]
* 138058273: transcription factor HES-2-like [K06054]
* 138046976: deltex [K06058; EC 2.3.2.27]
* 138032472: disintegrin and metalloproteinase domain-containing protein 17 [K06059; EC 3.4.24.86]
* 138043969: histone acetyltransferase [K06062; EC 2.3.1.48]
* 138026857: SNW domain-containing protein 1 [K06063]
* 138043777: CBF1 interacting corepressor [K06066]
* 138047586: histone deacetylase 1/2 [K06067; EC 3.5.1.98]
* 138029362: presenilin enhancer 2 [K06170]
* 138028364: nicastrin [K06171]
* 138018499: gamma-secretase subunit APH-1 [K06172]
